AGORA2 Bacteroides coprocola M16 DSM 17136, a genome-scale metabolic model of Bacteroides coprocola M16 DSM 17136: subsystems with one or two reactions

1. 4-Nitrophenyl phosphate phosphohydrolase, EC 3.1.3.1, 3.1.3.2, 3.1.3.41
   4-nitrophenyl phosphate(2-) + H2O => H+ + phosphate + 4-Hydroxynitrobenzene, p-Nitrophenol  (cytosol)
   Genes: 470145.6.peg.3273 or 470145.6.peg.834
Subsystem: Aminobenzoate degradation

1. Adenine Phosphoribosyltransferase, EC 2.4.2.7, 2.4.2.8
   Adenine + 5-Phospho-alpha-D-ribose 1-diphosphate => AMP + Diphosphate  (cytosol)
   Genes: 470145.6.peg.481
2. uracil phosphoribosyltransferase, EC 2.4.2.9
   5-Phospho-alpha-D-ribose 1-diphosphate + uracil => Diphosphate + UMP  (cytosol)
   Genes: 470145.6.peg.1164
Subsystem: Nucleotide salvage pathway

1. Alanyl Aminopeptidase (Cys-Gly), EC 3.4.11.1, 3.4.11.2, 3.4.11.23, 3.4.13.-, 3.4.13.18
   L-cysteinylglycine + H2O => L-cysteine + Glycine  (cytosol)
   Genes: 470145.6.peg.1262 or 470145.6.peg.1440 or 470145.6.peg.241 or 470145.6.peg.2478
Subsystem: Glutathione metabolism

1. Aspartate 1-Decarboxylase, EC 4.1.1.11, 4.1.1.15
   L-aspartate + H+ => beta-alanine + CO2  (cytosol)
   Genes: 470145.6.1829.peg
Subsystem: Beta-alanine metabolism

1. Butyrate kinase, reversible, EC 2.7.2.7
   ATP + Butyrate <=> ADP + Butanoyl phosphate  (cytosol)
   Genes: 470145.6.peg.1702
2. Phosphate butyryltransferase (EC 2.3.1.19)
   Butanoyl-CoA + phosphate <=> Butanoyl phosphate + CoA  (cytosol)
   Genes: 470145.6.peg.1701
Subsystem: Butanoate metabolism

1. 4-carboxymuconolactone decarboxylase, EC 4.1.1.44
   2-Carboxy-2,5-dihydro-5-oxofuran-2-acetate + H+ => 5-Oxo-4,5-dihydrofuran-2-acetate + CO2  (cytosol)
   Genes: 470145.6.peg.785
Subsystem: Benzoate degradation

1. Dimethylallyltranstransferase, EC 2.5.1.1
   Dimethylallyl diphosphate + Isopentenyl diphosphate => Geranyl diphosphate + Diphosphate  (cytosol)
   Genes: 470145.6.peg.2748 or 470145.6.peg.473
2. Geranyltranstransferase, EC 2.5.1.10
   Geranyl diphosphate + Isopentenyl diphosphate => Farnesyl diphosphate + Diphosphate  (cytosol)
   Genes: 470145.6.peg.2748 or 470145.6.peg.473
Subsystem: Cholesterol metabolism

1. Glucose-1-Phosphate Thymidylyltransferase, EC 2.7.7.24
   dTTP + D-Glucose 1-phosphate + H+ => dTDP-glucose(2-) + Diphosphate  (cytosol)
   Genes: 470145.6.peg.2418
2. DTDPglucose 4, 6-Dehydratase, EC 4.2.1.46
   dTDP-glucose(2-) => dTDP-4-dehydro-6-deoxy-alpha-D-glucose(2-) + H2O  (cytosol)
   Genes: 470145.6.peg.680
Subsystem: Nucleotide sugar metabolism

1. B-galactosidase (Lactulose)
   H2O + Lactulose => D-Fructose + D-Galactose  (cytosol)
   Genes: 470145.6.2554_12.peg or 470145.6.3214_12.peg or 470145.6.3661_12.peg
Subsystem: Heparan sulfate degradation

1. Glutamyl-tRNA synthetase, EC 6.1.1.17
   ATP + L-glutamate + tRNA (Glu) => AMP + L-Glutamyl-tRNA(Glu) + Diphosphate  (cytosol)
   Genes: 470145.6.peg.1212
Subsystem: tRNA Charging

1. GTP Cyclohydrolase I, EC 3.5.4.16
   GTP + H2O => 7,8-dihydroneopterin 3-triphosphate(4-) + Formate + H+  (cytosol)
   Genes: 470145.6.2610_1.peg
Subsystem: Tetrahydrobiopterin metabolism

1. Carboxylic Acid Dissociation, EC 4.2.1.1
   CO2 + H2O <=> H+ + Bicarbonate  (cytosol)
   Genes: 470145.6.peg.1792
Subsystem: Miscellaneous

1. Isopentenyl-Diphosphate D-Isomerase, EC 5.3.3.2
   Isopentenyl diphosphate <=> Dimethylallyl diphosphate  (cytosol)
   Genes: 470145.6.peg.3215
Subsystem: Squalene and cholesterol synthesis

1. NADPH protein-disulfide oxidoreductase
   NADP+ + Protein dithiol <=> H+ + NADPH + Protein disulfide  (cytosol)
   Genes: 470145.6.peg.456
Subsystem: Others

1. Sulfate adenyltransferase, EC 2.7.7.4
   ATP + GTP + H2O + sulfate => 5-adenylyl sulfate(2-) + GDP + phosphate + Diphosphate  (cytosol)
   Genes: 470145.6.peg.3713 and 470145.6.peg.3714
2. Thioredoxin reductase (EC 1.8.1.9)
   H+ + NADPH + Oxidized thioredoxin <=> NADP+ + Reduced thioredoxin  (cytosol)
   Genes: 470145.6.peg.759
Subsystem: Sulfur metabolism

1. Thiazole tautomerase (TenI)
   2-[(2R,5Z)-2-Carboxy-4-methylthiazol-5(2H)-ylidene]ethyl phosphate <=> 4-Methyl-5-[2-(phosphonooxy)ethyl]-1,3-thiazole-2-carboxylate  (cytosol)
   Genes: 470145.6.1730_3.peg
Subsystem: Zeatin biosynthesis